CDP-diacylglycerol degradation in Yersinia ruckeri

Class: Phospholipid metabolism. Proteins placed by automatic annotation (unreviewed entries).

Sub-pathway: phosphatidate from CDP-diacylglycerol
Step 1 of 1: CDP-diacylglycerol diphosphatase (EC 3.6.1.26). Genes: cdh (NCTC10476_01985, A0A0A8V8N0)
  a CDP-1,2-diacyl-sn-glycerol + H2O = a 1,2-diacyl-sn-glycero-3-phosphate + CMP + 2 H(+) [RHEA:15221]
